Arginine and proline metabolism in Thermosphaera aggregans DSM 11486
Subsystem of KBase model GCF_000092185.1, a genome-scale metabolic model of Thermosphaera aggregans DSM 11486. It holds 10 reactions and 6 genes.
The model file names no subsystems; reactions are grouped by the subsystem or pathway that their identifiers have in BiGG, VMH, KEGG or MetaCyc, so a group may be only a fragment of its pathway.

reaction | equation | compartment | EC | gene rule | PMID
L-glutamate 5-semialdehyde dehydratase (spontaneous) | L-Glutamate5-semialdehyde -> H2O + H+ + 1-Pyrroline-5-carboxylate | cytosol | - | - | -
L-Proline:NAD+ 5-oxidoreductase | NADH + 2 H+ + 1-Pyrroline-5-carboxylate -> NAD + L-Proline | cytosol | 1.5.1.2 | - | -
L-arginine carboxy-lyase (agmatine-forming) | L-Arginine + H+ -> CO2 + Agmatine | cytosol | 4.1.1.19 | TAGG_RS02525 | -
Agmatine amidinohydrolase | H2O + Agmatine -> Urea + Putrescine | cytosol | 3.5.3.11 | speB [TAGG_RS05900] | -
4-Aminobutyraldehyde:NAD+ oxidoreductase | H2O + NADP + 4-Aminobutanal -> NADPH + 2 H+ + GABA | cytosol | 1.2.1.3 | TAGG_RS01170 | -
4-aminobutanal:NAD+ 1-oxidoreductase | H2O + NAD + 4-Aminobutanal <-> NADH + 2 H+ + GABA | cytosol | 1.2.1.-, 1.2.1.19, 1.2.1.3 | TAGG_RS01170 | -
putrescine:2-oxoglutarate aminotransferase | L-Glutamate + 4-Aminobutanal -> 2-Oxoglutarate + Putrescine | cytosol | 2.6.1.29, 2.6.1.82 | - | -
Spermidine:(acceptor) oxidoreductase | H2O2 + 4-Aminobutanal + 1,3-Propanediamine -> H2O + O2 + Spermidine | cytosol | 1.5.3.14, 1.5.99.6 | - | -
L-Ornithine:2-oxo-acid aminotransferase | L-Glutamate + L-Glutamate5-semialdehyde -> 2-Oxoglutarate + Ornithine | cytosol | 2.6.1.13 | - | -
Carbamoyl-phosphate:L-ornithine carbamoyltransferase | Ornithine + Carbamoylphosphate -> Phosphate + H+ + Citrulline | cytosol | 2.1.3.3 | TAGG_RS01455 and TAGG_RS01570 and argF [TAGG_RS01580] | -